Organism: Lusitaniella coriacea LEGE 07157. Proteins placed by automatic annotation (unreviewed entries).

Sub-pathway: heme O from protoheme
Step 1 of 1: heme o synthase (EC 2.5.1.141). Genes: ctaB (IQ249_07330, A0A8J7DVC3)
  heme b + (2E,6E)-farnesyl diphosphate + H2O = Fe(II)-heme o + diphosphate [RHEA:28070]

Pathway: heme O biosynthesis (porphyrin-containing compound metabolism) in Lusitaniella coriacea LEGE 07157.
